One subsystem of EMBL GEMs Enterococcus aquimarinus DSM 17690, a genome-scale metabolic model of Enterococcus aquimarinus DSM 17690: 17 reactions and 16 genes.
The model file names no subsystems; reactions are grouped by the subsystem or pathway that their identifiers have in BiGG, VMH, KEGG or MetaCyc, so a group may be only a fragment of its pathway.

- 5-amino-1-(5-phospho-D-ribosyl)imidazole + ATP + Bicarbonate → 5-phosphoribosyl-5-carboxyaminoimidazole + ADP + H+ + Phosphate in the cytosol. Phosphoribosylaminoimidazole carboxylase (EC 6.3.4.18), encoded by WP_071875164.1.
- 5-amino-1-(5-phospho-D-ribosyl)imidazole-4-carboxylate ⇌ 5-phosphoribosyl-5-carboxyaminoimidazole in the cytosol. Phosphoribosylaminoimidazole carboxylase (mutase rxn) (EC 5.4.99.18), no gene assigned.
- L-Aspartate + Carbamoyl phosphate → N-Carbamoyl-L-aspartate + H+ + Phosphate in the cytosol. Aspartate carbamoyltransferase (EC 2.1.3.2), encoded by WP_071873814.1.
- (S)-Dihydroorotate + H2O ⇌ N-Carbamoyl-L-aspartate + H+ in the cytosol. Dihydroorotase (EC 3.5.2.3), encoded by WP_071873815.1.
- (S)-Dihydroorotate + O2 → Hydrogen peroxide + Orotate in the cytosol. Dihydoorotic acid dehydrogenase  irreversible (EC 1.3.99.11), encoded by WP_071873819.1 and WP_084131110.1.
- Orotidine 5'-phosphate + Diphosphate ⇌ Orotate + 5-Phospho-alpha-D-ribose 1-diphosphate in the cytosol. Orotate phosphoribosyltransferase (EC 2.4.2.10), encoded by WP_071873821.1.
- L-Glutamine + H2O + 5-Phospho-alpha-D-ribose 1-diphosphate → L-Glutamate + Diphosphate + 5-Phospho-beta-D-ribosylamine in the cytosol. Glutamine phosphoribosyldiphosphate amidotransferase (EC 2.4.2.14), encoded by WP_071875168.1.
- ATP + Glycine + 5-Phospho-beta-D-ribosylamine ⇌ ADP + N1-(5-Phospho-D-ribosyl)glycinamide + H+ + Phosphate in the cytosol. Phosphoribosylglycinamide synthase (EC 6.3.4.13), encoded by WP_071875172.1.
- 10-Formyltetrahydrofolate + N1-(5-Phospho-D-ribosyl)glycinamide ⇌ N2-Formyl-N1-(5-phospho-D-ribosyl)glycinamide + H+ + 5,6,7,8-Tetrahydrofolate in the cytosol. Phosphoribosylglycinamide formyltransferase (EC 2.1.2.2), encoded by WP_071875170.1.
- 10-Formyltetrahydrofolate + 5-Amino-1-(5-Phospho-D-ribosyl)imidazole-4-carboxamide ⇌ 5-Formamido-1-(5-phospho-D-ribosyl)imidazole-4-carboxamide + 5,6,7,8-Tetrahydrofolate in the cytosol. Phosphoribosylaminoimidazolecarboxamide formyltransferase (EC 2.1.2.3), encoded by WP_071875171.1.
- H+ + Orotidine 5'-phosphate → CO2 + UMP in the cytosol. Orotidine-5'-phosphate decarboxylase (EC 4.1.1.23), encoded by WP_071873820.1.
- 5-amino-1-(5-phospho-D-ribosyl)imidazole-4-carboxylate + L-Aspartate + ATP → (S)-2-[5-Amino-1-(5-phospho-D-ribosyl)imidazole-4-carboxamido]succinate + ADP + H+ + Phosphate in the cytosol. Phosphoribosylaminoimidazolesuccinocarboxamide synthase (EC 6.3.2.6), encoded by WP_071875600.1.
- (S)-2-[5-Amino-1-(5-phospho-D-ribosyl)imidazole-4-carboxamido]succinate ⇌ 5-Amino-1-(5-Phospho-D-ribosyl)imidazole-4-carboxamide + Fumarate in the cytosol. Adenylosuccinate lyase (EC 4.3.2.2), no gene assigned.
- DATP + GMP ⇌ DADP + GDP in the cytosol. Guanylate kinase  GMPdATP (EC 2.7.4.8), encoded by WP_071874574.1.
- GMP + 2 H+ + Nicotinamide adenine dinucleotide phosphate - reduced → IMP + Nicotinamide adenine dinucleotide phosphate + Ammonium in the cytosol. GMP reductase (EC 1.7.1.7), encoded by WP_084131327.1.
- H2O + IMP + Nicotinamide adenine dinucleotide → H+ + Nicotinamide adenine dinucleotide - reduced + Xanthosine 5'-phosphate in the cytosol. IMP dehydrogenase (EC 1.1.1.205), encoded by WP_071874505.1.
- ATP + L-Glutamine + H2O + Xanthosine 5'-phosphate → AMP + L-Glutamate + GMP + 2 H+ + Diphosphate in the cytosol. GMP synthase (EC 6.3.5.2), encoded by WP_071874057.1.

Genes: WP_071875171.1, WP_071875164.1, WP_071873814.1, WP_071873819.1, WP_084131110.1, WP_071873815.1, WP_071875170.1, WP_071874574.1, WP_071875168.1, WP_084131327.1, WP_071874057.1, WP_071874505.1, WP_071873820.1, WP_071873821.1, WP_071875172.1, WP_071875600.1

Subsystem: Purine and Pyrimidine Biosynthesis